Regulon: maker-scaffold04231-augustus-gene-0.29 targets (part 5 of 6)
Species: Castanea mollissima
Database: PlantRegMap

Genes with the motif in their promoter, continued:
g33450 snap_masked-scaffold34484-abinit-gene-0.6 maker-scaffold00391-augustus-gene-1.20 g36910 g44074 g43018 g39112 g21705 g10603 g20997 g77001 maker-scaffold00684-augustus-gene-0.48 augustus_masked-scaffold17024-abinit-gene-0.1 maker-scaffold01750-augustus-gene-0.33 g64465 augustus_masked-scaffold02900-abinit-gene-0.6 maker-scaffold31344-augustus-gene-0.3 maker-scaffold00935-snap-gene-0.33 g54819 maker-scaffold00292-augustus-gene-1.20 g62362 snap_masked-scaffold22865-abinit-gene-0.2 g72024 maker-scaffold09412-snap-gene-0.15 maker-scaffold10158-snap-gene-0.16
g49974 maker-scaffold01155-snap-gene-0.34 g21218 maker-scaffold05746-augustus-gene-0.11 maker-scaffold17543-augustus-gene-0.3 g58993 augustus_masked-scaffold22438-abinit-gene-0.0 g79015 g45024 g60609 augustus_masked-scaffold01355-abinit-gene-0.8 g59190 g48317 maker-scaffold07985-augustus-gene-0.10 maker-scaffold13264-augustus-gene-0.6 augustus_masked-scaffold00870-abinit-gene-0.0 g22430 g29175 g30263 augustus_masked-scaffold17551-abinit-gene-0.0 augustus_masked-scaffold05213-abinit-gene-0.6 g13486 g54517 maker-scaffold07566-snap-gene-0.13 g22957
g12046 maker-scaffold09312-snap-gene-0.15 maker-scaffold00899-augustus-gene-0.32 augustus_masked-scaffold09479-abinit-gene-0.5 maker-scaffold00125-snap-gene-0.44 maker-scaffold02463-snap-gene-0.33 maker-scaffold03029-augustus-gene-0.33 g54242 maker-scaffold00014-snap-gene-1.50 maker-scaffold02926-snap-gene-0.28 g31210 g72913 g66957 g51448 maker-scaffold09620-snap-gene-0.15 g22905 augustus_masked-scaffold20702-abinit-gene-0.0 g9573 g50802 maker-scaffold01863-snap-gene-0.21 maker-scaffold31752-augustus-gene-0.2 g8253 snap_masked-scaffold15161-abinit-gene-0.3 g3174 augustus_masked-scaffold00911-abinit-gene-0.3
g58620 maker-scaffold07161-augustus-gene-0.12 g13482 g30257 g74945 augustus_masked-scaffold00167-abinit-gene-0.13 maker-scaffold01604-augustus-gene-0.32 maker-scaffold03892-augustus-gene-0.21 g72354 g48372 g72540 g79193 augustus_masked-scaffold13856-abinit-gene-0.0 maker-scaffold03400-augustus-gene-0.10 maker-scaffold05224-augustus-gene-0.17 g27718 g77398 augustus_masked-scaffold12956-abinit-gene-0.2 g35877 g15278 augustus_masked-scaffold01964-abinit-gene-0.2 snap_masked-scaffold06557-abinit-gene-0.9 maker-scaffold12049-augustus-gene-0.3 maker-scaffold03145-snap-gene-0.19 maker-scaffold01653-augustus-gene-0.32
g71463 g45461 g79878 maker-scaffold06051-augustus-gene-0.14 g61902 augustus_masked-scaffold03644-abinit-gene-0.3 g35089 augustus_masked-scaffold01622-abinit-gene-0.0 snap_masked-scaffold19486-abinit-gene-0.1 g32199 maker-scaffold01758-snap-gene-0.33 g14506 g63518 augustus_masked-scaffold05298-abinit-gene-0.4 maker-scaffold05911-augustus-gene-0.14 g11751 g71040 augustus_masked-scaffold19228-abinit-gene-0.0 g46162 g63943 g69236 g42283 g24324 g36551 g38796
g76736 g31655 g55143 maker-scaffold06412-augustus-gene-0.14 g66291 g66439 maker-scaffold05815-snap-gene-0.11 augustus_masked-scaffold03366-abinit-gene-0.1 maker-scaffold00978-snap-gene-0.47 augustus_masked-scaffold03555-abinit-gene-0.0 g53293 maker-scaffold18927-augustus-gene-0.5 g12031 g317 maker-scaffold02397-snap-gene-0.31 g1305 g14398 maker-scaffold06494-snap-gene-0.10 g80124 augustus_masked-scaffold11746-abinit-gene-0.2 maker-scaffold04375-snap-gene-0.19 g26209 g38711 g52759 augustus_masked-scaffold38288-abinit-gene-0.0
g60429 snap_masked-scaffold37524-abinit-gene-0.3 g50147 maker-scaffold03068-augustus-gene-0.12 snap_masked-scaffold06057-abinit-gene-0.8 g39841 g54962 g56252 maker-scaffold08905-snap-gene-0.8 g36319 augustus_masked-scaffold00870-abinit-gene-0.7 g55905 augustus_masked-scaffold00361-abinit-gene-0.7 g6439 maker-scaffold10801-snap-gene-0.8 g78604 g38242 augustus_masked-scaffold02306-abinit-gene-0.10 maker-scaffold05702-augustus-gene-0.13 g31286 g65546 g18798 g78338 maker-scaffold05104-augustus-gene-0.23 g36936
snap_masked-scaffold36805-abinit-gene-0.2 g52324 g38475 augustus_masked-scaffold16195-abinit-gene-0.1 g30581 maker-scaffold03406-snap-gene-0.29 augustus_masked-scaffold00539-abinit-gene-1.5 g62863 g30457 maker-scaffold03295-augustus-gene-0.21 g35638 g70844 maker-scaffold03571-snap-gene-0.18 g14181 g42365 g48301 g24454 g61740 maker-scaffold01459-snap-gene-0.19 g11850 augustus_masked-scaffold05404-abinit-gene-0.0 maker-scaffold06026-snap-gene-0.14 g51768 g17947 g78245
g77034 g14866 g34473 maker-scaffold00152-snap-gene-1.26 g64253 g9764 augustus_masked-scaffold34386-abinit-gene-0.0 maker-scaffold11043-snap-gene-0.6 maker-scaffold08763-augustus-gene-0.11 augustus_masked-scaffold08328-abinit-gene-0.0 snap_masked-scaffold29760-abinit-gene-0.1 g76330 g61391 g43760 maker-scaffold07413-augustus-gene-0.8 maker-scaffold03259-snap-gene-0.44 g7951 g22456 maker-scaffold27927-augustus-gene-0.2 maker-scaffold00324-snap-gene-0.45 g71913 g45675 augustus_masked-scaffold09978-abinit-gene-0.2 augustus_masked-scaffold05080-abinit-gene-0.0 augustus_masked-scaffold23841-abinit-gene-0.0
snap_masked-scaffold35378-abinit-gene-0.3 g32950 g5368 g37102 maker-scaffold02536-augustus-gene-0.17 maker-scaffold16339-augustus-gene-0.4 snap_masked-scaffold00579-abinit-gene-0.20 maker-scaffold02616-snap-gene-0.26 g31854 augustus_masked-scaffold00939-abinit-gene-0.7 maker-scaffold02099-augustus-gene-0.27 g16888 maker-scaffold06835-snap-gene-0.19 maker-scaffold08955-snap-gene-0.7 augustus_masked-scaffold20071-abinit-gene-0.1 g48430 g2447 g5372 augustus_masked-scaffold01687-abinit-gene-0.5 g29309 g57168 g2839 g70087 g32752 maker-scaffold01527-augustus-gene-0.27
g66824 g4742 g882 g32835 g39271 g75453 augustus_masked-scaffold00961-abinit-gene-0.4 augustus_masked-scaffold27863-abinit-gene-0.2 g9279 g48786 g24725 g71307 g69698 maker-scaffold00273-augustus-gene-0.21 maker-scaffold20757-snap-gene-0.7 augustus_masked-scaffold06962-abinit-gene-0.0 maker-scaffold07377-snap-gene-0.16 g77613 g33423 maker-scaffold02557-snap-gene-0.14 g60109 g37943 g31417 g73871 g1239
g12605 g1032 g56684 snap_masked-scaffold17172-abinit-gene-0.7 maker-scaffold12485-augustus-gene-0.4 g77461 g64409 g70442 g23016 g26231 g39372 g59209 g20948 g67285 g17774 g45343 augustus_masked-scaffold01307-abinit-gene-0.12 g36272 g69017 g70238 g38041 g62794 g48761 g40973 g61757
g60013 g75092 g73277 maker-scaffold01089-snap-gene-0.46 g77091 maker-scaffold08701-snap-gene-0.7 g42374 g11054 maker-scaffold02603-snap-gene-0.18 g22087 g60410 maker-scaffold03366-augustus-gene-0.13 g78861 g41722 g948 augustus_masked-scaffold01710-abinit-gene-0.3 g32811 maker-scaffold03771-augustus-gene-0.14 g10233 maker-scaffold04844-augustus-gene-0.17 g13221 maker-scaffold05064-augustus-gene-0.15 snap_masked-scaffold41153-abinit-gene-0.1 g22013 g54718
maker-scaffold07706-snap-gene-0.9 maker-scaffold08261-augustus-gene-0.12 g5958 maker-scaffold10824-augustus-gene-0.13 g64494 g40605 augustus_masked-scaffold22434-abinit-gene-0.0 g37040 augustus_masked-scaffold01745-abinit-gene-0.3 g37078 augustus_masked-scaffold01302-abinit-gene-0.9 snap_masked-scaffold05944-abinit-gene-0.13 maker-scaffold16879-snap-gene-0.4 augustus_masked-scaffold05191-abinit-gene-0.0 g53182 augustus_masked-scaffold02946-abinit-gene-0.1 maker-scaffold22420-augustus-gene-0.2 augustus_masked-scaffold01205-abinit-gene-0.1 g2563 snap_masked-scaffold04248-abinit-gene-0.11 augustus_masked-scaffold01347-abinit-gene-0.12 snap_masked-scaffold12256-abinit-gene-0.2 maker-scaffold05282-snap-gene-0.24 maker-scaffold09100-augustus-gene-0.7 maker-scaffold31020-augustus-gene-0.2
g52775 maker-scaffold12251-snap-gene-0.6 maker-scaffold05319-augustus-gene-0.9 g57907 g29392 maker-scaffold00348-augustus-gene-0.36 g18425 g16826 g2482 g31002 maker-scaffold13429-snap-gene-0.6 maker-scaffold18867-augustus-gene-0.8 g43014 g3158 maker-scaffold00618-augustus-gene-0.44 g27641 maker-scaffold06015-snap-gene-0.13 g76531 g3475 g25840 maker-scaffold02037-augustus-gene-0.14 g6171 g10453 g60868 maker-scaffold19345-augustus-gene-0.3
g48134 g41869 maker-scaffold22091-snap-gene-0.3 augustus_masked-scaffold03370-abinit-gene-0.6 snap_masked-scaffold05963-abinit-gene-0.3 augustus_masked-scaffold11630-abinit-gene-0.5 g19086 g13319 g18687 g76916 g59801 maker-scaffold35859-snap-gene-0.3 g75472 g12724 augustus_masked-scaffold06933-abinit-gene-0.0 snap_masked-scaffold06670-abinit-gene-0.13 g58698 g7764 g22438 g75969 maker-scaffold09398-snap-gene-0.8 g79921 maker-scaffold00486-snap-gene-0.45 g29707 g38930
g34720 g72595 augustus_masked-scaffold28128-abinit-gene-0.0 g74140 maker-scaffold23287-augustus-gene-0.2 g38259 g57224 augustus_masked-scaffold00419-abinit-gene-0.4 g67925 maker-scaffold01948-augustus-gene-0.32 g74170 g12523 augustus_masked-scaffold06999-abinit-gene-0.0 maker-scaffold10544-augustus-gene-0.3 maker-scaffold01572-augustus-gene-0.32 augustus_masked-scaffold02429-abinit-gene-0.10 g47047 g73239 g78016 g49721 g60743 g21897 g1676 maker-scaffold02691-augustus-gene-0.20 maker-scaffold04042-augustus-gene-0.14
g44245 g20287 g64502 g10369 g2090 g56236 g15866 g3078 g16825 g42244 g32604 augustus_masked-scaffold27697-abinit-gene-0.1 g53518 maker-scaffold12041-augustus-gene-0.11 augustus_masked-scaffold01034-abinit-gene-0.1 g31748 g79588 g17400 augustus_masked-scaffold07205-abinit-gene-0.2 maker-scaffold05322-augustus-gene-0.6 snap_masked-scaffold06140-abinit-gene-0.9 maker-scaffold01345-snap-gene-0.43 g9004 g49797 augustus_masked-scaffold00123-abinit-gene-0.6
g5234 g28961 maker-scaffold26256-snap-gene-0.3 g27908 g73102 g37707 augustus_masked-scaffold11082-abinit-gene-0.4 g59890 g27604 maker-scaffold07970-augustus-gene-0.6 maker-scaffold04595-augustus-gene-0.20 g23471 g40498 g36805 maker-scaffold00486-snap-gene-0.46 g59422 g65146 snap_masked-scaffold01095-abinit-gene-0.34 maker-scaffold09225-snap-gene-0.9 augustus_masked-scaffold09386-abinit-gene-0.0 g27234 maker-scaffold10348-snap-gene-0.10 augustus_masked-scaffold02764-abinit-gene-0.1 maker-scaffold05367-augustus-gene-0.13 maker-scaffold01979-snap-gene-0.17
g74838 g31011 g73969 g74542 maker-scaffold00186-snap-gene-0.41 g50514 g62722 g62800 maker-scaffold05209-snap-gene-0.14 g51577 snap_masked-scaffold01945-abinit-gene-0.28 g67252 augustus_masked-scaffold08685-abinit-gene-0.2 g22130 snap_masked-scaffold25781-abinit-gene-0.1 g20620 g37100 g79571 g54264 g25906 maker-scaffold02730-augustus-gene-0.31 g25447 g12539 g51063 g5671
g18316 maker-scaffold05282-augustus-gene-0.17 maker-scaffold16304-snap-gene-0.7 g25727 g2588 maker-scaffold07614-augustus-gene-0.14 g43479 g36946 maker-scaffold04411-snap-gene-0.16 augustus_masked-scaffold13385-abinit-gene-0.0 maker-scaffold01613-snap-gene-0.43 g32441 maker-scaffold32646-augustus-gene-0.2 maker-scaffold13664-snap-gene-0.12 maker-scaffold02330-augustus-gene-0.13 maker-scaffold16360-snap-gene-0.7 g11449 g34516 maker-scaffold03627-augustus-gene-0.13 maker-scaffold13287-snap-gene-0.8 maker-scaffold01545-augustus-gene-0.17 g21955 g65933 g74477 maker-scaffold04816-augustus-gene-0.21
g2943 maker-scaffold13828-snap-gene-0.9 maker-scaffold04459-snap-gene-0.25 maker-scaffold17397-snap-gene-0.7 g73286 g42751 g47152 g52351 g8305 g26008 g70061 g65268 g2402 g46182 g70934 g6339 g56 maker-scaffold04298-augustus-gene-0.15 augustus_masked-scaffold21136-abinit-gene-0.0 g552 augustus_masked-scaffold35835-abinit-gene-0.1 g17251 g10618 g44494 g33722
g23470 maker-scaffold00737-augustus-gene-0.36 g15950 augustus_masked-scaffold04735-abinit-gene-0.4 maker-scaffold03267-augustus-gene-0.17 maker-scaffold03412-snap-gene-0.16 g70034 g24308 g16365 snap_masked-scaffold12063-abinit-gene-0.6 maker-scaffold16119-snap-gene-0.10 augustus_masked-scaffold02253-abinit-gene-0.5 maker-scaffold18117-snap-gene-0.8 maker-scaffold02806-augustus-gene-0.21 g2367 g10372 g11572 g50042 g11985 g79420 augustus_masked-scaffold11802-abinit-gene-0.1 g55616 g2171 maker-scaffold01165-snap-gene-0.33 g42843
augustus_masked-scaffold00678-abinit-gene-0.6 maker-scaffold07242-snap-gene-0.8 maker-scaffold16216-snap-gene-0.9 maker-scaffold00057-snap-gene-0.53 maker-scaffold21301-augustus-gene-0.2 augustus_masked-scaffold07329-abinit-gene-0.5 g4108 g20879 g49712 g53246 g9558 augustus_masked-scaffold24140-abinit-gene-0.0 augustus_masked-scaffold00083-abinit-gene-1.5 g4849 g25844 maker-scaffold06172-snap-gene-0.18 g14426 g56051 g71137 g6135 g53006 g22220 g76815 maker-scaffold01313-snap-gene-0.47 augustus_masked-scaffold07930-abinit-gene-0.0
maker-scaffold01308-snap-gene-0.32 snap_masked-scaffold07038-abinit-gene-0.14 g53427 g50861 g21579 g40852 g38614 augustus_masked-scaffold21587-abinit-gene-0.0 g33131 snap_masked-scaffold02225-abinit-gene-0.17 g42354 g3777 g74202 augustus_masked-scaffold07545-abinit-gene-0.0 g6044 g46060 augustus_masked-scaffold06730-abinit-gene-0.3 g25073 maker-scaffold00094-snap-gene-1.49 g32953 augustus_masked-scaffold27338-abinit-gene-0.0 g31823 g44112 g44361 maker-scaffold00065-augustus-gene-1.27
maker-scaffold11369-augustus-gene-0.2 snap_masked-scaffold02154-abinit-gene-0.13 augustus_masked-scaffold02823-abinit-gene-0.3 g44981 g55918 maker-scaffold21319-augustus-gene-0.3 augustus_masked-scaffold04871-abinit-gene-0.2 maker-scaffold19390-augustus-gene-0.2 g9592 maker-scaffold01816-snap-gene-0.21 augustus_masked-scaffold07503-abinit-gene-0.2 maker-scaffold09675-snap-gene-0.11 g40259 maker-scaffold00333-snap-gene-0.35 maker-scaffold02203-augustus-gene-0.25 g38635 g60158 g9174 maker-scaffold03341-snap-gene-0.24 g19948 g49309 g10459 augustus_masked-scaffold03772-abinit-gene-0.0 maker-scaffold03191-augustus-gene-0.19 maker-scaffold00764-snap-gene-0.42
g42825 maker-scaffold00407-snap-gene-1.26 maker-scaffold04907-augustus-gene-0.11 g51472 g24436 maker-scaffold22544-augustus-gene-0.2 g48975 maker-scaffold03295-snap-gene-0.26 g23519 g52 augustus_masked-scaffold12691-abinit-gene-0.0 maker-scaffold06090-augustus-gene-0.13 g64463 g60012 maker-scaffold08960-augustus-gene-0.6 maker-scaffold01677-snap-gene-0.34 snap_masked-scaffold00895-abinit-gene-0.19 maker-scaffold00544-augustus-gene-1.7 g21220 g14243 maker-scaffold04516-augustus-gene-0.15 augustus_masked-scaffold05635-abinit-gene-0.1 g7998 maker-scaffold00467-snap-gene-1.14 augustus_masked-scaffold30045-abinit-gene-0.0
maker-scaffold00708-augustus-gene-0.37 g62130 g52995 g21003 snap_masked-scaffold04236-abinit-gene-0.5 augustus_masked-scaffold02335-abinit-gene-0.1 augustus_masked-scaffold02662-abinit-gene-0.6 g35311 maker-scaffold02881-augustus-gene-0.26 augustus_masked-scaffold00012-abinit-gene-0.5 maker-scaffold10990-augustus-gene-0.7 maker-scaffold02575-snap-gene-0.26 g70629 g13871 g45755 augustus_masked-scaffold05275-abinit-gene-0.1 g36417 augustus_masked-scaffold06055-abinit-gene-0.5 augustus_masked-scaffold00355-abinit-gene-1.1 augustus_masked-scaffold05348-abinit-gene-0.0 g8178 maker-scaffold30235-augustus-gene-0.2 maker-scaffold03509-augustus-gene-0.22 maker-scaffold02322-augustus-gene-0.45 maker-scaffold01818-augustus-gene-0.23
g40484 g43270 g8077 g78226 snap_masked-scaffold04403-abinit-gene-0.10 g59287 g15863 maker-scaffold02685-augustus-gene-0.24 g43640 maker-scaffold30760-snap-gene-0.5 maker-scaffold00109-augustus-gene-1.24 g48400 snap_masked-scaffold08952-abinit-gene-0.5 augustus_masked-scaffold16070-abinit-gene-0.0 g49813 snap_masked-scaffold04377-abinit-gene-0.18 g20884 g49154 maker-scaffold02927-augustus-gene-0.15 snap_masked-scaffold00086-abinit-gene-1.25 maker-scaffold01259-augustus-gene-0.31 augustus_masked-scaffold00507-abinit-gene-1.0 g8022 maker-scaffold08201-snap-gene-0.8 g15425
g74078 augustus_masked-scaffold01328-abinit-gene-0.4 maker-scaffold04765-snap-gene-0.14 maker-scaffold01669-snap-gene-0.32 augustus_masked-scaffold02650-abinit-gene-0.6 g24734 maker-scaffold16215-snap-gene-0.2 g32287 augustus_masked-scaffold25895-abinit-gene-0.0 maker-scaffold15916-snap-gene-0.5 g48213 augustus_masked-scaffold24702-abinit-gene-0.0 g59901 snap_masked-scaffold00287-abinit-gene-1.16 g48835 augustus_masked-scaffold09785-abinit-gene-0.2 g23755 g33809 g24905 maker-scaffold00823-augustus-gene-0.46 g51721 maker-scaffold01464-snap-gene-0.38 g12170 g41870 maker-scaffold02847-augustus-gene-0.22
g46915 g64978 snap_masked-scaffold08522-abinit-gene-0.7 maker-scaffold13783-augustus-gene-0.3 maker-scaffold18731-snap-gene-0.7 g58737 g53893 g44531 g57808 maker-scaffold02405-snap-gene-0.22 augustus_masked-scaffold00866-abinit-gene-0.1 g48336 g21646 g72275 g16844 augustus_masked-scaffold08599-abinit-gene-0.3 g5486 g10553 augustus_masked-scaffold02199-abinit-gene-0.13 g30877 g25217 maker-scaffold00321-snap-gene-1.11 g3080 g34866 g45286
g49112 maker-scaffold02742-augustus-gene-0.18 maker-scaffold07754-augustus-gene-0.5 snap_masked-scaffold05201-abinit-gene-0.11 maker-scaffold27290-augustus-gene-0.7 maker-scaffold03359-augustus-gene-0.17 maker-scaffold01547-snap-gene-0.32 g46346 g4129 snap_masked-scaffold22220-abinit-gene-0.1 maker-scaffold02316-augustus-gene-0.30 maker-scaffold00345-augustus-gene-0.38 augustus_masked-scaffold00444-abinit-gene-1.1 g11698 maker-scaffold00069-snap-gene-1.72 g13283 g7886 maker-scaffold00023-augustus-gene-1.28 g24656 snap_masked-scaffold02358-abinit-gene-0.11 g47205 augustus_masked-scaffold15042-abinit-gene-0.3 g13031 g53110 g60844
maker-scaffold06262-snap-gene-0.16 maker-scaffold00465-augustus-gene-0.32 g43376 g72029 g47902 g21861 maker-scaffold10196-augustus-gene-0.14 g57219 snap_masked-scaffold20888-abinit-gene-0.3 maker-scaffold04702-snap-gene-0.15 g27563 g12109 g75635 maker-scaffold08112-snap-gene-0.12 g35797 maker-scaffold00979-augustus-gene-0.29 augustus_masked-scaffold05725-abinit-gene-0.7 g44987 g29839 maker-scaffold27125-augustus-gene-0.4 g64901 maker-scaffold00347-snap-gene-0.39 maker-scaffold09231-augustus-gene-0.11 g64128 augustus_masked-scaffold11971-abinit-gene-0.1
g56490 g15484 g40960 g58205 g3163 g39232 maker-scaffold15196-augustus-gene-0.9 g36962 g50860 maker-scaffold00847-augustus-gene-0.34 g69732 maker-scaffold03659-augustus-gene-0.18 g40047 g42275 g72857 g16962 g72609 snap_masked-scaffold08496-abinit-gene-0.5 g24402 g27199 g51283 g31821 maker-scaffold00513-augustus-gene-1.16 g51526 g30520
augustus_masked-scaffold00413-abinit-gene-1.1 g20863 g5819 g70521 g38078 g74312 g1260 maker-scaffold08031-augustus-gene-0.5 augustus_masked-scaffold00510-abinit-gene-0.8 augustus_masked-scaffold08250-abinit-gene-0.2 g72118 maker-scaffold02688-snap-gene-0.25 g52301 augustus_masked-scaffold14889-abinit-gene-0.0 g1867 maker-scaffold03056-snap-gene-0.18 augustus_masked-scaffold22073-abinit-gene-0.1 g51784 maker-scaffold01014-snap-gene-0.42 augustus_masked-scaffold00167-abinit-gene-1.5 g72063 g26695 augustus_masked-scaffold11702-abinit-gene-0.2 maker-scaffold05442-snap-gene-0.15 g77285
g42461 g25205 g50729 augustus_masked-scaffold02300-abinit-gene-0.1 augustus_masked-scaffold00873-abinit-gene-0.0 snap_masked-scaffold01307-abinit-gene-0.17 g78575 augustus_masked-scaffold01883-abinit-gene-0.5 g54732 g15165 g70279 g40275 g3283 snap_masked-scaffold11563-abinit-gene-0.4 augustus_masked-scaffold40588-abinit-gene-0.0 g19415 g25947 maker-scaffold15487-snap-gene-0.6 g7492 maker-scaffold01780-snap-gene-0.19 maker-scaffold01115-snap-gene-0.40 maker-scaffold17229-snap-gene-0.6 g4001 g31623 g26431
maker-scaffold03504-snap-gene-0.30 g64073 g18588 maker-scaffold12112-augustus-gene-0.2 g72083 g7150 snap_masked-scaffold02936-abinit-gene-0.11 g39561 maker-scaffold23751-snap-gene-0.3 maker-scaffold06398-augustus-gene-0.11 maker-scaffold28501-augustus-gene-0.2 g45334 g11708 maker-scaffold04388-snap-gene-0.19 snap_masked-scaffold41153-abinit-gene-0.2 maker-scaffold07219-augustus-gene-0.9 maker-scaffold00586-snap-gene-0.48 g37310 g52593 g17130 g22541 g56312 augustus_masked-scaffold00018-abinit-gene-0.1 maker-scaffold01827-augustus-gene-0.26 maker-scaffold02709-augustus-gene-0.18
g23510 augustus_masked-scaffold05012-abinit-gene-0.0 g268 g72775 maker-scaffold01814-augustus-gene-0.29 g25083 g43983 maker-scaffold16854-snap-gene-0.9 g62012 g59125 maker-scaffold11781-snap-gene-0.10 g52840 g40401 maker-scaffold01294-snap-gene-0.32 g46683 augustus_masked-scaffold00922-abinit-gene-0.6 maker-scaffold00575-augustus-gene-0.28 g59745 g22024 g25026 augustus_masked-scaffold10809-abinit-gene-0.1 snap_masked-scaffold02453-abinit-gene-0.12 augustus_masked-scaffold12701-abinit-gene-0.0 maker-scaffold00149-snap-gene-1.36 g76920
g18936 g40610 augustus_masked-scaffold06416-abinit-gene-0.3 g34438 maker-scaffold34693-snap-gene-0.2 g77065 augustus_masked-scaffold10641-abinit-gene-0.1 maker-scaffold02651-snap-gene-0.26 maker-scaffold12995-snap-gene-0.5 augustus_masked-scaffold02734-abinit-gene-0.0 augustus_masked-scaffold00396-abinit-gene-0.5 g8680 g10303 g76010 g12629 augustus_masked-scaffold05538-abinit-gene-0.1 snap_masked-scaffold02136-abinit-gene-0.10 maker-scaffold02461-augustus-gene-0.21 augustus_masked-scaffold00111-abinit-gene-0.2 g59202 g39471 maker-scaffold01619-snap-gene-0.31 g49511 g35169 augustus_masked-scaffold00087-abinit-gene-1.7
g54815 snap_masked-scaffold04890-abinit-gene-0.16 maker-scaffold00219-augustus-gene-1.12 augustus_masked-scaffold08314-abinit-gene-0.2 maker-scaffold05312-augustus-gene-0.11 g7653 g21692 g7077 augustus_masked-scaffold01178-abinit-gene-0.9 augustus_masked-scaffold00527-abinit-gene-0.1 g65534 g27780 g63402 g47177 maker-scaffold11720-augustus-gene-0.4 maker-scaffold04676-augustus-gene-0.13 maker-scaffold20937-augustus-gene-0.3 maker-scaffold00410-snap-gene-0.59 g38860 g29615 g42481 g76185 g57312 maker-scaffold00744-snap-gene-0.62 g70135
g42109 g336 g40855 augustus_masked-scaffold04024-abinit-gene-0.3 maker-scaffold03765-augustus-gene-0.26 maker-scaffold16068-augustus-gene-0.4 g39005 augustus_masked-scaffold02936-abinit-gene-0.6 g10784 snap_masked-scaffold01457-abinit-gene-0.23 g72618 g66369 g78971 g17625 g38300 g63748 snap_masked-scaffold18145-abinit-gene-0.1 augustus_masked-scaffold01945-abinit-gene-0.11 g69947 g69684 g43682 maker-scaffold05337-augustus-gene-0.13 snap_masked-scaffold01613-abinit-gene-0.29 augustus_masked-scaffold07585-abinit-gene-0.0 maker-scaffold09499-augustus-gene-0.4
g53728 g57691 g56590 g12643 maker-scaffold09409-augustus-gene-0.6 augustus_masked-scaffold11415-abinit-gene-0.0 g63860 g34923 g67992 maker-scaffold05482-augustus-gene-0.13 maker-scaffold00321-augustus-gene-0.29 maker-scaffold01695-snap-gene-0.26 augustus_masked-scaffold03127-abinit-gene-0.1 g45682 g64809 g30007 maker-scaffold04465-augustus-gene-0.26 g76088 g2014 augustus_masked-scaffold11823-abinit-gene-0.0 g38481 g59447 g42832 augustus_masked-scaffold38449-abinit-gene-0.0 augustus_masked-scaffold04304-abinit-gene-0.0
maker-scaffold16749-augustus-gene-0.4 snap_masked-scaffold18279-abinit-gene-0.5 g62339 g32614 maker-scaffold00446-snap-gene-0.34 g45370 maker-scaffold23371-augustus-gene-0.5 g18546 g15817 g41382 maker-scaffold03173-augustus-gene-0.17 augustus_masked-scaffold02907-abinit-gene-0.9 g58618 augustus_masked-scaffold03498-abinit-gene-0.3 g77222 g26936 g17478 g8044 g10216 g3574 augustus_masked-scaffold26455-abinit-gene-0.1 g18848 g49527 augustus_masked-scaffold08211-abinit-gene-0.6 g41824
maker-scaffold11753-augustus-gene-0.10 g43116 g58589 g18988 g52065 g73111 maker-scaffold01171-augustus-gene-0.24 snap_masked-scaffold02772-abinit-gene-0.12 g74089 snap_masked-scaffold01015-abinit-gene-0.28 g13465 g12021 maker-scaffold00372-snap-gene-0.41 augustus_masked-scaffold00094-abinit-gene-1.3 maker-scaffold01602-augustus-gene-0.20 g22611 maker-scaffold15518-augustus-gene-0.2 g55025 snap_masked-scaffold02546-abinit-gene-0.14 augustus_masked-scaffold18651-abinit-gene-0.0 g70363 g32760 g31325 g26050 g29789
maker-scaffold01466-snap-gene-0.33 maker-scaffold01345-snap-gene-0.42 g56328 g66120 g8892 augustus_masked-scaffold09474-abinit-gene-0.0 g42691 g78849 augustus_masked-scaffold10461-abinit-gene-0.0 g50708 augustus_masked-scaffold10050-abinit-gene-0.1 augustus_masked-scaffold01853-abinit-gene-0.4 augustus_masked-scaffold01331-abinit-gene-0.5 augustus_masked-scaffold05671-abinit-gene-0.1 maker-scaffold00418-augustus-gene-0.47 augustus_masked-scaffold00352-abinit-gene-1.3 maker-scaffold00556-augustus-gene-0.32 g63002 g54814 g71481 g25076 augustus_masked-scaffold03618-abinit-gene-0.5 augustus_masked-scaffold09151-abinit-gene-0.0 g10522 g15673
